Path2Models BMID000000141994: Biotin metabolism
Organism: Oceanimonas sp. (strain GK1)
16 reactions and 18 genes.
The model assigns no subsystems; reactions are grouped by the KEGG pathway of their KEGG reaction, so a group may be only a fragment of its pathway. Arrows are two-way because the pipeline did not curate directions.

- H(+) + AMP + Holo-[carboxylase] <=> biotinyl-5'-AMP + Apo-[carboxylase] in the intracellular. Biotinyl-5'-AMP:apo-[carboxylase] ligase (AMP-forming) (EC 6.3.4.10, 6.3.4.11, 6.3.4.15, 6.3.4.9), encoded by GU3_03660.
- H(+) + ATP + biotin <=> diphosphate(3-) + biotinyl-5'-AMP in the intracellular. biotin:CoA ligase (AMP-forming) (EC 6.2.1.11, 6.3.4.10, 6.3.4.11, 6.3.4.15, 6.3.4.9), encoded by GU3_03660.
- diphosphate(3-) + AMP + pimeloyl-CoA(5-) <=> CoA + pimelate(2-) + ATP in the intracellular. 6-Carboxyhyxanoate:CoA ligase (AMP-forming) (EC 6.2.1.14), encoded by MetaCyc_GI6E_1878_MONOMER.
- 3 H(+) + dethiobiotin(1-) + ADP + phosphate <=> 7,8-diaminononanoate cation + CO(2) + ATP in the intracellular. 7,8-Diaminononanoate:carbon-dioxide cyclo-ligase (EC 6.3.3.3), encoded by GU3_09035 or MetaCyc_GI6E_1880_MONOMER.
- H(+) + L-alanine zwitterion + pimeloyl-CoA(5-) <=> 8-amino-7-oxononanoic acid zwitterion + CoA + CO(2) in the intracellular. 6-Carboxyhexanoyl-CoA:L-alanine C-carboxyhexanoyltransferase (decarboxylating) (EC 2.3.1.47), encoded by GU3_09025 or MetaCyc_GI6E_1878_MONOMER.
- 8-amino-7-oxononanoic acid zwitterion + S-adenosyl-L-methionine <=> 7,8-diaminononanoate cation + S-adenosyl-4-methylthio-2-oxobutanoate in the intracellular. S-Adenosyl-L-methionine:8-amino-7-oxononanoate aminotransferase (EC 2.6.1.62), encoded by GU3_09015 or MetaCyc_GI6E_1876_MONOMER.
- 8-amino-7-oxononanoic acid zwitterion + CO(2) + holo-[acyl-carrier protein] <=> Pimelyl-[acyl-carrier protein] + L-alanine zwitterion in the intracellular. RXN-11484.c (EC 2.3.1.47), encoded by GU3_09025.
- Pimelyl-[acyl-carrier protein] + methanol <=> Pimelyl-[acyl-carrier protein] methyl ester + H2O in the intracellular. pimelyl-[acyl-carrier protein] methyl ester hydrolase (EC 3.1.1.85), encoded by GU3_01290.
- CO(2) + holo-[acyl-carrier protein] + 3-Ketopimeloyl-[acp] methyl ester <=> carboxyacetyl-[acyl-carrier protein] + Glutaryl-[acp] methyl ester in the intracellular. glutaryl-[acp]-methyl-ester:malonyl-[acyl-carrier protein] C-acyltransferase (decarboxylating) (EC 2.3.1.179, 2.3.1.41), encoded by GU3_11865 or GU3_09875.
- H(+) + S-adenosyl-L-homocysteine + Malonyl-[acp] methyl ester <=> S-adenosyl-L-methionine + carboxyacetyl-[acyl-carrier protein] in the intracellular. S-adenosyl-L-methionine:malonyl-CoA O-methyltransferase (EC 2.1.1.197), encoded by GU3_09030.
- 2 H(+) + dethiobiotin(1-) + 2 S-adenosyl-L-methionine + 2 e(-) + a sulfur acceptor <=> biotin + 2 5'-deoxyadenosine + 2 L-methionine zwitterion in the intracellular. dethiobiotin:sulfur sulfurtransferase (EC 2.8.1.6), encoded by GU3_09020.
- CO(2) + holo-[acyl-carrier protein] + 3-Ketoglutaryl-[acp] methyl ester <=> carboxyacetyl-[acyl-carrier protein] + Malonyl-[acp] methyl ester in the intracellular. malonyl-[acyl-carrier protein]-methyl-ester:malonyl-[acyl-carrier protein] C-acyltransferase (EC 2.3.1.179, 2.3.1.41), encoded by GU3_11865 or GU3_09875.
- H(+) + NADPH + 3-Ketoglutaryl-[acp] methyl ester <=> NADP(+) + 3-Hydroxyglutaryl-[acp] methyl ester in the intracellular. 3-hydroxyglutaryl-[acp]-methyl-ester:NADP+ oxidoreductase (EC 1.1.1.100), encoded by GU3_00400 or GU3_05015 or GU3_09865 or GU3_12610 or GU3_15170.
- H2O + Enoylglutaryl-[acp] methyl ester <=> 3-Hydroxyglutaryl-[acp] methyl ester in the intracellular. 3-hydroxyglutaryl-[acp]-methyl-ester hydro-lyase (EC 4.2.1.59), encoded by GU3_12935.
- H(+) + NADPH + 3-Ketopimeloyl-[acp] methyl ester <=> NADP(+) + 3-Hydroxypimeloyl-[acp] methyl ester in the intracellular. 3-hydroxypimeloyl-[acp]-methyl-ester:NADP+ oxidoreductase (EC 1.1.1.100), encoded by GU3_00400 or GU3_05015 or GU3_09865 or GU3_12610 or GU3_15170.
- H2O + Enoylpimeloyl-[acp] methyl ester <=> 3-Hydroxypimeloyl-[acp] methyl ester in the intracellular. 3-hydroxypimeloyl-[acp]-methyl-ester hydro-lyase (EC 4.2.1.59), encoded by GU3_12935.

Genes: GU3_03660, GU3_09020, GU3_09035, MetaCyc_GI6E_1880_MONOMER, GU3_09015, MetaCyc_GI6E_1876_MONOMER, GU3_09025, MetaCyc_GI6E_1878_MONOMER, GU3_01290, GU3_09030, GU3_00400, GU3_05015, GU3_09865, GU3_12610, GU3_15170, GU3_12935, GU3_11865, GU3_09875